Organism: Myotis davidii. Proteins placed by automatic annotation (unreviewed entries).

Member: diacylglycerol kinase (ATP) (EC 2.7.1.107). Genes: MDA_GLEAN10012163 (L5MI92), MDA_GLEAN10004358 (L5MJQ4)
  a 1,2-diacyl-sn-glycerol + ATP = a 1,2-diacyl-sn-glycero-3-phosphate + ADP + H(+) [RHEA:10272]
  1,2-di-(9Z-octadecenoyl)-sn-glycerol + ATP = 1,2-di-(9Z-octadecenoyl)-sn-glycero-3-phosphate + ADP + H(+) [RHEA:40327]
Member: diacylglycerol kinase (ATP) (EC 2.7.1.107). Genes: MDA_GLEAN10026083 (L5M2Q9)
  1,2-di-(9Z-octadecenoyl)-sn-glycerol + ATP = 1,2-di-(9Z-octadecenoyl)-sn-glycero-3-phosphate + ADP + H(+) [RHEA:40327]
  a 1,2-diacyl-sn-glycerol + ATP = a 1,2-diacyl-sn-glycero-3-phosphate + ADP + H(+) [RHEA:10272]
Member: diacylglycerol kinase (ATP) (EC 2.7.1.107). Genes: MDA_GLEAN10007725 (L5M6M2)
  1,2-di-(9Z-octadecenoyl)-sn-glycerol + ATP = 1,2-di-(9Z-octadecenoyl)-sn-glycero-3-phosphate + ADP + H(+) [RHEA:40327]
  a 1,2-diacyl-sn-glycerol + ATP = a 1,2-diacyl-sn-glycero-3-phosphate + ADP + H(+) [RHEA:10272]
  1-octadecanoyl-2-(5Z,8Z,11Z,14Z-eicosatetraenoyl)-sn-glycerol + ATP = 1-octadecanoyl-2-(5Z,8Z,11Z,14Z-eicosatetraenoyl)-sn-glycero-3-phosphate + ADP + H(+) [RHEA:40323]
Member: diacylglycerol kinase (ATP) (EC 2.7.1.107). Genes: MDA_GLEAN10004396 (L5MI32)
  1,2-di-(9Z-octadecenoyl)-sn-glycerol + ATP = 1,2-di-(9Z-octadecenoyl)-sn-glycero-3-phosphate + ADP + H(+) [RHEA:40327]
  a 1,2-diacyl-sn-glycerol + ATP = a 1,2-diacyl-sn-glycero-3-phosphate + ADP + H(+) [RHEA:10272]
  1-octadecanoyl-2-(5Z,8Z,11Z,14Z-eicosatetraenoyl)-sn-glycerol + ATP = 1-octadecanoyl-2-(5Z,8Z,11Z,14Z-eicosatetraenoyl)-sn-glycero-3-phosphate + ADP + H(+) [RHEA:40323]
  1,2-didecanoyl-sn-glycerol + ATP = 1,2-didecanoyl-sn-glycero-3-phosphate + ADP + H(+) [RHEA:43428]
Member: diacylglycerol kinase (ATP) (EC 2.7.1.107); alkylglycerol kinase (EC 2.7.1.93). Genes: MDA_GLEAN10019049 (L5LBT4)
  1,2-di-(9Z-octadecenoyl)-sn-glycerol + ATP = 1,2-di-(9Z-octadecenoyl)-sn-glycero-3-phosphate + ADP + H(+) [RHEA:40327]
  a 1,2-diacyl-sn-glycerol + ATP = a 1,2-diacyl-sn-glycero-3-phosphate + ADP + H(+) [RHEA:10272]
  1-octadecanoyl-2-(5Z,8Z,11Z,14Z-eicosatetraenoyl)-sn-glycerol + ATP = 1-octadecanoyl-2-(5Z,8Z,11Z,14Z-eicosatetraenoyl)-sn-glycero-3-phosphate + ADP + H(+) [RHEA:40323]
  1,2-didecanoyl-sn-glycerol + ATP = 1,2-didecanoyl-sn-glycero-3-phosphate + ADP + H(+) [RHEA:43428]
  1-O-hexadecyl-sn-glycerol + ATP = 1-O-hexadecyl-sn-glycero-3-phosphate + ADP + H(+) [RHEA:41672]
  1-O-alkyl-2-acyl-sn-glycerol + ATP = 1-O-alkyl-2-acyl-sn-glycero-3-phosphate + ADP + H(+) [RHEA:44072]
  1-O-hexadecyl-2-acetyl-sn-glycerol + ATP = 1-O-hexadecyl-2-acetyl-sn-glycero-3-phosphate + ADP + H(+) [RHEA:41676]
  a 1-O-alkyl-sn-glycerol + ATP = a 1-O-alkyl-sn-glycero-3-phosphate + ADP + H(+) [RHEA:16937]
  1-O-hexadecyl-2-(5Z,8Z,11Z,14Z-eicosatetraenoyl)-sn-glycerol + ATP = 1-O-hexadecyl-2-(5Z,8Z,11Z,14Z-eicosatetraenoyl)-sn-glycero-3-phosphate + ADP + H(+) [RHEA:40403]
  1-hexadecanoyl-2-(9Z-octadecenoyl)-sn-glycerol + ATP = 1-hexadecanoyl-2-(9Z-octadecenoyl)-sn-glycero-3-phosphate + ADP + H(+) [RHEA:43416]
  1-O-hexadecyl-2-(9Z-octadecenoyl)-sn-glycerol + ATP = 1-O-hexadecyl-2-(9Z-octadecenoyl)-sn-glycero-3-phosphate + ADP + H(+) [RHEA:40407]
  1-hexadecanoyl-2-(5Z,8Z,11Z,14Z-eicosatetraenoyl)-sn-glycerol + ATP = 1-hexadecanoyl-2-(5Z,8Z,11Z,14Z-eicosatetraenoyl)-sn-glycero-3-phosphate + ADP + H(+) [RHEA:40335]
  1-eicosanoyl-2-(5Z,8Z,11Z,14Z)-eicosatetraenoyl-sn-glycerol + ATP = 1-eicosanoyl-2-(5Z,8Z,11Z,14Z)-eicosatetraenoyl-sn-glycero-3-phosphate + ADP + H(+) [RHEA:40331]
  1,2-di-(5Z,8Z,11Z,14Z)-eicosatetraenoyl-sn-glycerol + ATP = 1,2-di-(5Z,8Z,11Z,14Z)-eicosatetraenoyl-sn-glycero-3-phosphate + ADP + H(+) [RHEA:40351]
  1-octadecanoyl-2-(4Z,7Z,10Z,13Z,16Z,19Z-docosahexaenoyl)-sn-glycerol + ATP = 1-octadecanoyl-2-(4Z,7Z,10Z,13Z,16Z,19Z-docosahexaenoyl)-sn-glycero-3-phosphate + ADP + H(+) [RHEA:40359]
  1-octadecanoyl-2-(9Z-octadecenoyl)-sn-glycerol + ATP = 1-octadecanoyl-2-(9Z-octadecenoyl)-sn-glycero-3-phosphate + ADP + H(+) [RHEA:43424]
  1-(9Z-octadecenoyl)-2-hexadecanoyl-sn-glycerol + ATP = 1-(9Z)-octadecenoyl-2-hexadecanoyl-sn-glycero-3-phosphate + ADP + H(+) [RHEA:43420]
  1,2-ditetradecanoyl-sn-glycerol + ATP = 1,2-ditetradecanoyl-sn-glycero-3-phosphate + ADP + H(+) [RHEA:43444]
Member: diacylglycerol kinase (ATP) (EC 2.7.1.107). Genes: MDA_GLEAN10007861 (L5M753)
  1,2-di-(9Z-octadecenoyl)-sn-glycerol + ATP = 1,2-di-(9Z-octadecenoyl)-sn-glycero-3-phosphate + ADP + H(+) [RHEA:40327]
  a 1,2-diacyl-sn-glycerol + ATP = a 1,2-diacyl-sn-glycero-3-phosphate + ADP + H(+) [RHEA:10272]
  1-octadecanoyl-2-(9Z,12Z)-octadecadienoyl-sn-glycerol + ATP = 1-octadecanoyl-2-(9Z,12Z-octadecadienoyl)-sn-glycero-3-phosphate + ADP + H(+) [RHEA:40339]
  1-eicosanoyl-2-(5Z,8Z,11Z,14Z)-eicosatetraenoyl-sn-glycerol + ATP = 1-eicosanoyl-2-(5Z,8Z,11Z,14Z)-eicosatetraenoyl-sn-glycero-3-phosphate + ADP + H(+) [RHEA:40331]
  1,2-di-(5Z,8Z,11Z,14Z)-eicosatetraenoyl-sn-glycerol + ATP = 1,2-di-(5Z,8Z,11Z,14Z)-eicosatetraenoyl-sn-glycero-3-phosphate + ADP + H(+) [RHEA:40351]
  1-hexadecanoyl-2-(5Z,8Z,11Z,14Z-eicosatetraenoyl)-sn-glycerol + ATP = 1-hexadecanoyl-2-(5Z,8Z,11Z,14Z-eicosatetraenoyl)-sn-glycero-3-phosphate + ADP + H(+) [RHEA:40335]
  1,2-di-(9Z,12Z-octadecadienoyl)-sn-glycerol + ATP = 1,2-di-(9Z,12Z-octadecadienoyl)-sn-glycero-3-phosphate + ADP + H(+) [RHEA:40355]

Pathway: glycerolipid metabolism (lipid metabolism) in Myotis davidii.
